# Redox homeostasis > ascorbate-based redox regulation > ascorbate metabolism > L-galactose biosynthesis pathway > GDP-D-mannose pyrophosphorylase (VTC1)

Organism: Oryza sativa ssp. indica
Source: MapMan bin assignment (PLAZA 5.0)

Genes assigned to this bin (3):
- OsR498G0102328500.01
- OsR498G0305644600.01
- OsR498G0815508600.01

Identifier: 10.5.6.1.3
Parent bin: Redox homeostasis > ascorbate-based redox regulation > ascorbate metabolism > L-galactose biosynthesis pathway
